EMBL GEMs Sulfuricella denitrificans skB26: Transport, Inner Membrane
Organism: Sulfuricella denitrificans skB26
109 reactions and 28 genes.
The model file names no subsystems; reactions are grouped by the subsystem or pathway that their identifiers have in BiGG, VMH, KEGG or MetaCyc, so a group may be only a fragment of its pathway.

1. 1,2 diacylglycerol transport via flipping (periplasm to cytoplasm, n-C12:0) (12DGR120tipp)
   1,2-Diacyl-sn-glycerol (didodecanoyl, n-C12:0) [periplasm] -> 1,2-Diacyl-sn-glycerol (didodecanoyl, n-C12:0) [cytosol]

2. 1,2 diacylglycerol transport via flipping (periplasm to cytoplasm, n-C14:0) (12DGR140tipp)
   1,2-Diacyl-sn-glycerol (ditetradecanoyl, n-C14:0) [periplasm] -> 1,2-Diacyl-sn-glycerol (ditetradecanoyl, n-C14:0) [cytosol]

3. 2-Acyl-sn-glycero-3-phosphatidate (n-C12:0) transporter via facilitated diffusion (periplasm) (2AGPA120tipp)
   2-dodecanoyl-sn-glycerol 3-phosphate [periplasm] -> 2-dodecanoyl-sn-glycerol 3-phosphate [cytosol]
   Genes: WP_023506893.1

4. 2-Acyl-sn-glycero-3-phosphatidate (n-C14:0) transporter via facilitated diffusion (periplasm) (2AGPA140tipp)
   2-tetradecanoyl-sn-glycerol 3-phosphate [periplasm] -> 2-tetradecanoyl-sn-glycerol 3-phosphate [cytosol]
   Genes: WP_023506893.1

5. 2-Acyl-sn-glycero-3-phosphoethanolamine (n-C12:0) transporter via facilitated diffusion (periplasm) (2AGPE120tipp)
   2-Acyl-sn-glycero-3-phosphoethanolamine (n-C12:0) [periplasm] -> 2-Acyl-sn-glycero-3-phosphoethanolamine (n-C12:0) [cytosol]
   Genes: WP_023506893.1

6. 2-Acyl-sn-glycero-3-phosphoethanolamine (n-C14:0) transporter via facilitated diffusion (periplasm) (2AGPE140tipp)
   2-Acyl-sn-glycero-3-phosphoethanolamine (n-C14:0) [periplasm] -> 2-Acyl-sn-glycero-3-phosphoethanolamine (n-C14:0) [cytosol]
   Genes: WP_023506893.1

7. 2-Acyl-sn-glycero-3-phosphoethanolamine (n-C14:1) transporter via facilitated diffusion (periplasm) (2AGPE141tipp)
   2-Acyl-sn-glycero-3-phosphoethanolamine (n-C14:1) [periplasm] -> 2-Acyl-sn-glycero-3-phosphoethanolamine (n-C14:1) [cytosol]
   Genes: WP_023506893.1

8. 2-Acyl-sn-glycero-3-phosphoethanolamine (n-C16:0) transporter via facilitated diffusion (periplasm) (2AGPE160tipp)
   2-Acyl-sn-glycero-3-phosphoethanolamine (n-C16:0) [periplasm] -> 2-Acyl-sn-glycero-3-phosphoethanolamine (n-C16:0) [cytosol]
   Genes: WP_023506893.1

9. 2-Acyl-sn-glycero-3-phosphoethanolamine (n-C16:1) transporter via facilitated diffusion (periplasm) (2AGPE161tipp)
   2-Acyl-sn-glycero-3-phosphoethanolamine (n-C16:1) [periplasm] -> 2-Acyl-sn-glycero-3-phosphoethanolamine (n-C16:1) [cytosol]
   Genes: WP_023506893.1

10. 2-Acyl-sn-glycero-3-phosphoethanolamine (n-C18:0) transporter via facilitated diffusion (periplasm) (2AGPE180tipp)
   2-Acyl-sn-glycero-3-phosphoethanolamine (n-C18:0) [periplasm] -> 2-Acyl-sn-glycero-3-phosphoethanolamine (n-C18:0) [cytosol]
   Genes: WP_023506893.1

11. 2-Acyl-sn-glycero-3-phosphoethanolamine (n-C18:1) transporter via facilitated diffusion (periplasm) (2AGPE181tipp)
   2-Acyl-sn-glycero-3-phosphoethanolamine (n-C18:1) [periplasm] -> 2-Acyl-sn-glycero-3-phosphoethanolamine (n-C18:1) [cytosol]
   Genes: WP_023506893.1

12. 2-Acyl-sn-glycero-3-phosphoglycerol (n-C12:0) transporter via facilitated diffusion (periplasm) (2AGPG120tipp)
   2-Acyl-sn-glycero-3-phosphoglycerol (n-C12:0) [periplasm] -> 2-Acyl-sn-glycero-3-phosphoglycerol (n-C12:0) [cytosol]
   Genes: WP_023506893.1

13. 2-Acyl-sn-glycero-3-phosphoglycerol (n-C14:0) transporter via facilitated diffusion (periplasm) (2AGPG140tipp)
   2-Acyl-sn-glycero-3-phosphoglycerol (n-C14:0) [periplasm] -> 2-Acyl-sn-glycero-3-phosphoglycerol (n-C14:0) [cytosol]
   Genes: WP_023506893.1

14. 2-Acyl-sn-glycero-3-phosphoglycerol (n-C14:1) transporter via facilitated diffusion (periplasm) (2AGPG141tipp)
   2-Acyl-sn-glycero-3-phosphoglycerol (n-C14:1) [periplasm] -> 2-Acyl-sn-glycero-3-phosphoglycerol (n-C14:1) [cytosol]
   Genes: WP_023506893.1

15. 2-Acyl-sn-glycero-3-phosphoglycerol (n-C16:0) transporter via facilitated diffusion (periplasm) (2AGPG160tipp)
   2-Acyl-sn-glycero-3-phosphoglycerol (n-C16:0) [periplasm] -> 2-Acyl-sn-glycero-3-phosphoglycerol (n-C16:0) [cytosol]
   Genes: WP_023506893.1

16. 2-Acyl-sn-glycero-3-phosphoglycerol (n-C16:1) transporter via facilitated diffusion (periplasm) (2AGPG161tipp)
   2-Acyl-sn-glycero-3-phosphoglycerol (n-C16:1) [periplasm] -> 2-Acyl-sn-glycero-3-phosphoglycerol (n-C16:1) [cytosol]
   Genes: WP_023506893.1

17. 2-Acyl-sn-glycero-3-phosphoglycerol (n-C18:0) transporter via facilitated diffusion (periplasm) (2AGPG180tipp)
   2-Acyl-sn-glycero-3-phosphoglycerol (n-C18:0) [periplasm] -> 2-Acyl-sn-glycero-3-phosphoglycerol (n-C18:0) [cytosol]
   Genes: WP_023506893.1

18. 2-Acyl-sn-glycero-3-phosphoglycerol (n-C18:1) transporter via facilitated diffusion (periplasm) (2AGPG181tipp)
   2-Acyl-sn-glycero-3-phosphoglycerol (n-C18:1) [periplasm] -> 2-Acyl-sn-glycero-3-phosphoglycerol (n-C18:1) [cytosol]
   Genes: WP_023506893.1

19. D Glycerate 2 phosphate phosphate antiporter periplasm (2PGt6pp)
   Phosphate [cytosol] + D-Glycerate 2-phosphate [periplasm] -> D-Glycerate 2-phosphate [cytosol] + Phosphate [periplasm]

20. 3 Phospho D glycerate phosphate antiporter periplasm (3PGt6pp)
   Phosphate [cytosol] + 3-Phospho-D-glycerate [periplasm] -> 3-Phospho-D-glycerate [cytosol] + Phosphate [periplasm]

21. 4 hydroxyphenylacetate transport in via proton symport periplasm (4HOXPACt2pp)
   H+ [periplasm] + 4-Hydroxyphenylacetate [periplasm] -> H+ [cytosol] + 4-Hydroxyphenylacetate [cytosol]
   Genes: WP_009206884.1

22. 4-hydroxy-L-threonine transport (4HTHRtrpp)
   H+ [periplasm] + 4-Hydroxy-L-threonine [periplasm] <-> 4-Hydroxy-L-threonine [cytosol] + H+ [cytosol]

23. Cisaconitate transport periplasm (ACONCtupp)
   Cis-Aconitate [periplasm] -> Cis-Aconitate [cytosol]

24. Acetate reversible transport via proton symport (periplasm) (ACt2rpp)
   Acetate [periplasm] + H+ [periplasm] <-> Acetate [cytosol] + H+ [cytosol]
   Genes: WP_009206727.1

25. Na+/Acetate symport (periplasm) (ACt4pp)
   Acetate [periplasm] + Sodium [periplasm] <-> Acetate [cytosol] + Sodium [cytosol]
   Genes: WP_009206727.1

26. D-alanyl-D-alanine (DalaDala) transport via ABC system (periplasm) (ALAALAabcpp)
   ATP [cytosol] + H2O [cytosol] + D-Alanyl-D-alanine [periplasm] -> ADP [cytosol] + D-Alanyl-D-alanine [cytosol] + H+ [cytosol] + Phosphate [cytosol]

27. Arsenite transporter via sodium antiport (periplasm) (ASO3t4pp)
   Arsenite [cytosol] + Sodium [periplasm] -> Sodium [cytosol] + Arsenite [periplasm]
   Genes: WP_009207734.1

28. Arsenite efflux via ATP hydrolysis (periplasm) (ASO3t8pp), EC 3.6.3.16
   Arsenite [cytosol] + ATP [cytosol] + H2O [cytosol] -> ADP [cytosol] + H+ [cytosol] + Phosphate [cytosol] + Arsenite [periplasm]
   Genes: WP_041673814.1

29. L-aspartate transport in via proton symport (periplasm) (ASPt2pp)
   L-Aspartate [periplasm] + H+ [periplasm] -> L-Aspartate [cytosol] + H+ [cytosol]
   Genes: WP_041674137.1

30. Butyrate transport via proton symport, reversible (periplasm) (BUTt2rpp)
   Butyrate (n-C4:0) [periplasm] + H+ [periplasm] <-> Butyrate (n-C4:0) [cytosol] + H+ [cytosol]
   Genes: WP_009206727.1

31. Butyrate transport via sodium symport (periplasm) (BUTt4pp)
   Butyrate (n-C4:0) [periplasm] + Sodium [periplasm] -> Butyrate (n-C4:0) [cytosol] + Sodium [cytosol]
   Genes: WP_009206727.1

32. Calcium transport via ABC system (periplasm) (CA2abcpp), EC 3.6.3.8
   ATP [cytosol] + H2O [cytosol] + Calcium [periplasm] -> ADP [cytosol] + Calcium [cytosol] + H+ [cytosol] + Phosphate [cytosol]
   Genes: WP_009206668.1

33. CO2 transporter via diffusion (periplasm) (CO2tpp)
   CO2 [periplasm] <-> CO2 [cytosol]
   Genes: none (spontaneous)

34. L-carnitine outward transport (H+ antiport) (CRNt2rpp)
   L-Carnitine [periplasm] + H+ [periplasm] <-> L-Carnitine [cytosol] + H+ [cytosol]
   Genes: WP_009207184.1

35. Crotonobetaine transport via ABC system (periplasm) (CTBTabcpp)
   ATP [cytosol] + H2O [cytosol] + Crotonobetaine [periplasm] -> ADP [cytosol] + Crotonobetaine [cytosol] + H+ [cytosol] + Phosphate [cytosol]

36. Cronobetaine outward transport (H+ antiport) (CTBTt2rpp)
   Crotonobetaine [periplasm] + H+ [periplasm] <-> Crotonobetaine [cytosol] + H+ [cytosol]
   Genes: WP_009207184.1

37. D-alanine transport in via proton symport (periplasm) (DALAt2pp)
   D-Alanine [periplasm] + H+ [periplasm] -> D-Alanine [cytosol] + H+ [cytosol]

38. Deoxy D ribose transport via proton symport periplasm (DRIBtpp)
   H+ [periplasm] + Deoxyribose [periplasm] <-> H+ [cytosol] + Deoxyribose [cytosol]

39. Ethanol reversible transport via diffusion (periplasm) (ETOHtrpp)
   Ethanol [periplasm] <-> Ethanol [cytosol]
   Genes: none (spontaneous)

40. Iron (III) transport via ABC system (GTP) (periplasm) (FE3Gabcpp)
   GTP [cytosol] + H2O [cytosol] + Fe3+ [periplasm] -> Fe3+ [cytosol] + GDP [cytosol] + H+ [cytosol] + Phosphate [cytosol]
   Genes: WP_009205820.1

41. Enterochelin transport (secretion) (FEENTERtpp)
   Enterochelin [cytosol] + H+ [periplasm] -> H+ [cytosol] + Enterochelin [periplasm]

42. Formamide transport (FOAMtrpp)
   Formamide [cytosol] <-> Formamide [periplasm]

43. L-glutamate transport via proton symport, reversible (periplasm) (GLUt2rpp)
   L-Glutamate [periplasm] + H+ [periplasm] <-> L-Glutamate [cytosol] + H+ [cytosol]
   Genes: WP_041674137.1

44. Glycerol-3-phosphate : phosphate antiporter (periplasm) (GLYC3Pt6pp)
   Phosphate [cytosol] + Glycerol 3-phosphate [periplasm] -> Glycerol 3-phosphate [cytosol] + Phosphate [periplasm]

45. Glycerol transport via channel (periplasm) (GLYCtpp)
   Glycerol [cytosol] <-> Glycerol [periplasm]
   Genes: none (spontaneous)

46. Glutathione export via ABC system (cytoplasm to periplasm) (GTHRDabc2pp)
   ATP [cytosol] + Reduced glutathione [cytosol] + H2O [cytosol] -> ADP [cytosol] + H+ [cytosol] + Phosphate [cytosol] + Reduced glutathione [periplasm]
   Genes: WP_009205343.1

47. H2O transport via diffusion (periplasm) (H2Otpp)
   H2O [periplasm] <-> H2O [cytosol]
   Genes: none (spontaneous)

48. Hydrogen transport diffusion (periplasm) (H2tpp)
   H2 [periplasm] <-> H2 [cytosol]
   Genes: none (spontaneous)

49. ICITt kt (ICITt_kt)
   H+ [periplasm] + Isocitrate [periplasm] <-> H+ [cytosol] + Isocitrate [cytosol]

50. KDO(2)-lipid IV A transport via ABC system (periplasm) (K2L4Aabcpp)
   ATP [cytosol] + H2O [cytosol] + KDO(2)-lipid IV(A) [cytosol] -> ADP [cytosol] + H+ [cytosol] + Phosphate [cytosol] + KDO(2)-lipid IV(A) [periplasm]
   Genes: WP_009207377.1 or WP_041673655.1

51. L-alanyl-L-glutamate transport in via proton symport (periplasm) (LALALGLUtpp)
   L-alanine-L-glutamate [periplasm] + H+ [periplasm] -> L-alanine-L-glutamate [cytosol] + H+ [cytosol]

52. Methanol reversible transport via diffusion (periplasm) (MEOHtrpp)
   Methanol [periplasm] <-> Methanol [cytosol]
   Genes: none (spontaneous)

53. Nitrate transport via ABC system (periplasm) (NO3abcpp), EC 3.6.3.26
   ATP [cytosol] + H2O [cytosol] + Nitrate [periplasm] -> ADP [cytosol] + H+ [cytosol] + Nitrate [cytosol] + Phosphate [cytosol]
   Genes: WP_009205264.1 and WP_009205267.1

54. Oxaloacetate transport via proton symport 2 H  periplasm (OAAt2_2pp)
   2 H+ [periplasm] + Oxaloacetate [periplasm] -> 2 H+ [cytosol] + Oxaloacetate [cytosol]
   Genes: WP_009207662.1

55. Phosphatidate transport via ABC system (n-C12:0, periplasm) (PA120abcpp)
   ATP [cytosol] + H2O [cytosol] + 1,2-didodecanoyl-sn-glycerol 3-phosphate [cytosol] -> ADP [cytosol] + H+ [cytosol] + Phosphate [cytosol] + 1,2-didodecanoyl-sn-glycerol 3-phosphate [periplasm]
   Genes: WP_009207377.1 or WP_041673655.1

56. Phosphatidate transport via ABC system (n-C14:0, periplasm) (PA140abcpp)
   ATP [cytosol] + H2O [cytosol] + 1,2-ditetradecanoyl-sn-glycerol 3-phosphate [cytosol] -> ADP [cytosol] + H+ [cytosol] + Phosphate [cytosol] + 1,2-ditetradecanoyl-sn-glycerol 3-phosphate [periplasm]
   Genes: WP_009207377.1 or WP_041673655.1

57. Phosphatidate transport via ABC system (n-C14:1, periplasm) (PA141abcpp)
   ATP [cytosol] + H2O [cytosol] + 1,2-ditetradec-7-enoyl-sn-glycerol 3-phosphate [cytosol] -> ADP [cytosol] + H+ [cytosol] + Phosphate [cytosol] + 1,2-ditetradec-7-enoyl-sn-glycerol 3-phosphate [periplasm]
   Genes: WP_009207377.1 or WP_041673655.1

58. Phosphatidate transport via ABC system (n-C16:0, periplasm) (PA160abcpp)
   ATP [cytosol] + H2O [cytosol] + 1,2-dihexadecanoyl-sn-glycerol 3-phosphate [cytosol] -> ADP [cytosol] + H+ [cytosol] + Phosphate [cytosol] + 1,2-dihexadecanoyl-sn-glycerol 3-phosphate [periplasm]
   Genes: WP_009207377.1 or WP_041673655.1

59. Phosphatidate transport via ABC system (n-C16:1, periplasm) (PA161abcpp)
   ATP [cytosol] + H2O [cytosol] + 1,2-dihexadec-9-enoyl-sn-glycerol 3-phosphate [cytosol] -> ADP [cytosol] + H+ [cytosol] + Phosphate [cytosol] + 1,2-dihexadec-9-enoyl-sn-glycerol 3-phosphate [periplasm]
   Genes: WP_009207377.1 or WP_041673655.1

60. Phosphatidate transport via ABC system (n-C18:0, periplasm) (PA180abcpp)
   ATP [cytosol] + H2O [cytosol] + 1,2-dioctadecanoyl-sn-glycerol 3-phosphate [cytosol] -> ADP [cytosol] + H+ [cytosol] + Phosphate [cytosol] + 1,2-dioctadecanoyl-sn-glycerol 3-phosphate [periplasm]
   Genes: WP_009207377.1 or WP_041673655.1

61. Phosphatidate transport via ABC system (n-C18:1, periplasm) (PA181abcpp)
   ATP [cytosol] + H2O [cytosol] + 1,2-dioctadec-11-enoyl-sn-glycerol 3-phosphate [cytosol] -> ADP [cytosol] + H+ [cytosol] + Phosphate [cytosol] + 1,2-dioctadec-11-enoyl-sn-glycerol 3-phosphate [periplasm]
   Genes: WP_009207377.1 or WP_041673655.1

62. Phenylacetic acid transport via sodium symport MSF (PACt3)
   Sodium [periplasm] + Phenylacetic acid [periplasm] <-> Sodium [cytosol] + Phenylacetic acid [cytosol]

63. Phosphatidylethanolamine transport via ABC system (n-C12:0, periplasm) (PE120abcpp)
   ATP [cytosol] + H2O [cytosol] + Phosphatidylethanolamine (didodecanoyl, n-C12:0) [cytosol] -> ADP [cytosol] + H+ [cytosol] + Phosphate [cytosol] + Phosphatidylethanolamine (didodecanoyl, n-C12:0) [periplasm]
   Genes: WP_009207377.1 or WP_041673655.1

64. Phosphatidylethanolamine transport via ABC system (n-C14:0, periplasm) (PE140abcpp)
   ATP [cytosol] + H2O [cytosol] + Phosphatidylethanolamine (ditetradecanoyl, n-C14:0) [cytosol] -> ADP [cytosol] + H+ [cytosol] + Phosphate [cytosol] + Phosphatidylethanolamine (ditetradecanoyl, n-C14:0) [periplasm]
   Genes: WP_009207377.1 or WP_041673655.1

65. Phosphatidylethanolamine transport via ABC system (n-C14:1, periplasm) (PE141abcpp)
   ATP [cytosol] + H2O [cytosol] + Phosphatidylethanolamine (ditetradec-7-enoyl, n-C14:1) [cytosol] -> ADP [cytosol] + H+ [cytosol] + Phosphate [cytosol] + Phosphatidylethanolamine (ditetradec-7-enoyl, n-C14:1) [periplasm]
   Genes: WP_009207377.1 or WP_041673655.1

66. Phosphatidylethanolamine transport via ABC system (n-C16:0, periplasm) (PE160abcpp)
   ATP [cytosol] + H2O [cytosol] + Phosphatidylethanolamine (dihexadecanoyl, n-C16:0) [cytosol] -> ADP [cytosol] + H+ [cytosol] + Phosphate [cytosol] + Phosphatidylethanolamine (dihexadecanoyl, n-C16:0) [periplasm]
   Genes: WP_009207377.1 or WP_041673655.1

67. Phosphatidylethanolamine transport via ABC system (n-C16:1, periplasm) (PE161abcpp)
   ATP [cytosol] + H2O [cytosol] + Phosphatidylethanolamine (dihexadec-9enoyl, n-C16:1) [cytosol] -> ADP [cytosol] + H+ [cytosol] + Phosphate [cytosol] + Phosphatidylethanolamine (dihexadec-9enoyl, n-C16:1) [periplasm]
   Genes: WP_009207377.1 or WP_041673655.1

68. Phosphatidylethanolamine transport via ABC system (n-C18:0, periplasm) (PE180abcpp)
   ATP [cytosol] + H2O [cytosol] + Phosphatidylethanolamine (dioctadecanoyl, n-C18:0) [cytosol] -> ADP [cytosol] + H+ [cytosol] + Phosphate [cytosol] + Phosphatidylethanolamine (dioctadecanoyl, n-C18:0) [periplasm]
   Genes: WP_009207377.1 or WP_041673655.1

69. Phosphatidylethanolamine transport via ABC system (n-C18:1, periplasm) (PE181abcpp)
   ATP [cytosol] + H2O [cytosol] + Phosphatidylethanolamine (dioctadec-11-enoyl, n-C18:1) [cytosol] -> ADP [cytosol] + H+ [cytosol] + Phosphate [cytosol] + Phosphatidylethanolamine (dioctadec-11-enoyl, n-C18:1) [periplasm]
   Genes: WP_009207377.1 or WP_041673655.1

70. Phosphatidylglycerol transport via ABC system (n-C12:0, periplasm) (PG120abcpp)
   ATP [cytosol] + H2O [cytosol] + Phosphatidylglycerol (didodecanoyl, n-C12:0) [cytosol] -> ADP [cytosol] + H+ [cytosol] + Phosphate [cytosol] + Phosphatidylglycerol (didodecanoyl, n-C12:0) [periplasm]
   Genes: WP_009207377.1 or WP_041673655.1

71. Phosphatidylglycerol transport via ABC system (n-C14:0, periplasm) (PG140abcpp)
   ATP [cytosol] + H2O [cytosol] + Phosphatidylglycerol (ditetradecanoyl, n-C14:0) [cytosol] -> ADP [cytosol] + H+ [cytosol] + Phosphate [cytosol] + Phosphatidylglycerol (ditetradecanoyl, n-C14:0) [periplasm]
   Genes: WP_009207377.1 or WP_041673655.1

72. Phosphatidylglycerol transport via ABC system (n-C14:1, periplasm) (PG141abcpp)
   ATP [cytosol] + H2O [cytosol] + Phosphatidylglycerol (ditetradec-7-enoyl, n-C14:1) [cytosol] -> ADP [cytosol] + H+ [cytosol] + Phosphate [cytosol] + Phosphatidylglycerol (ditetradec-7-enoyl, n-C14:1) [periplasm]
   Genes: WP_009207377.1 or WP_041673655.1

73. Phosphatidylglycerol transport via ABC system (n-C16:0, periplasm) (PG160abcpp)
   ATP [cytosol] + H2O [cytosol] + Phosphatidylglycerol (dihexadecanoyl, n-C16:0) [cytosol] -> ADP [cytosol] + H+ [cytosol] + Phosphate [cytosol] + Phosphatidylglycerol (dihexadecanoyl, n-C16:0) [periplasm]
   Genes: WP_009207377.1 or WP_041673655.1

74. Phosphatidylglycerol transport via ABC system (n-C16:1, periplasm) (PG161abcpp)
   ATP [cytosol] + H2O [cytosol] + Phosphatidylglycerol (dihexadec-9-enoyl, n-C16:1) [cytosol] -> ADP [cytosol] + H+ [cytosol] + Phosphate [cytosol] + Phosphatidylglycerol (dihexadec-9-enoyl, n-C16:1) [periplasm]
   Genes: WP_009207377.1 or WP_041673655.1

75. Phosphatidylglycerol transport via ABC system (n-C18:0, periplasm) (PG180abcpp)
   ATP [cytosol] + H2O [cytosol] + Phosphatidylglycerol (dioctadecanoyl, n-C18:0) [cytosol] -> ADP [cytosol] + H+ [cytosol] + Phosphate [cytosol] + Phosphatidylglycerol (dioctadecanoyl, n-C18:0) [periplasm]
   Genes: WP_009207377.1 or WP_041673655.1

76. Phosphatidylglycerol transport via ABC system (n-C18:1, periplasm) (PG181abcpp)
   ATP [cytosol] + H2O [cytosol] + Phosphatidylglycerol (dioctadec-11-enoyl, n-C18:1) [cytosol] -> ADP [cytosol] + H+ [cytosol] + Phosphate [cytosol] + Phosphatidylglycerol (dioctadec-11-enoyl, n-C18:1) [periplasm]
   Genes: WP_009207377.1 or WP_041673655.1

77. Phosphatidylglycerophosphate transport via ABC system (n-C12:0, periplasm) (PGP120abcpp)
   ATP [cytosol] + H2O [cytosol] + Phosphatidylglycerophosphate (didodecanoyl, n-C12:0) [cytosol] -> ADP [cytosol] + H+ [cytosol] + Phosphate [cytosol] + Phosphatidylglycerophosphate (didodecanoyl, n-C12:0) [periplasm]
   Genes: WP_009207377.1 or WP_041673655.1

78. Phosphatidylglycerophosphate transport via ABC system (n-C14:0, periplasm) (PGP140abcpp)
   ATP [cytosol] + H2O [cytosol] + Phosphatidylglycerophosphate (ditetradecanoyl, n-C14:0) [cytosol] -> ADP [cytosol] + H+ [cytosol] + Phosphate [cytosol] + Phosphatidylglycerophosphate (ditetradecanoyl, n-C14:0) [periplasm]
   Genes: WP_009207377.1 or WP_041673655.1

79. Phosphatidylglycerophosphate transport via ABC system (n-C14:1, periplasm) (PGP141abcpp)
   ATP [cytosol] + H2O [cytosol] + Phosphatidylglycerophosphate (ditetradec-7-enoyl, n-C14:1) [cytosol] -> ADP [cytosol] + H+ [cytosol] + Phosphate [cytosol] + Phosphatidylglycerophosphate (ditetradec-7-enoyl, n-C14:1) [periplasm]
   Genes: WP_009207377.1 or WP_041673655.1

80. Phosphatidylglycerophosphate transport via ABC system (n-C16:0, periplasm) (PGP160abcpp)
   ATP [cytosol] + H2O [cytosol] + Phosphatidylglycerophosphate (dihexadecanoyl, n-C16:0) [cytosol] -> ADP [cytosol] + H+ [cytosol] + Phosphate [cytosol] + Phosphatidylglycerophosphate (dihexadecanoyl, n-C16:0) [periplasm]
   Genes: WP_009207377.1 or WP_041673655.1

81. Phosphatidylglycerophosphate transport via ABC system (n-C16:1, periplasm) (PGP161abcpp)
   ATP [cytosol] + H2O [cytosol] + Phosphatidylglycerophosphate (dihexadec-9-enoyl, n-C16:1) [cytosol] -> ADP [cytosol] + H+ [cytosol] + Phosphate [cytosol] + Phosphatidylglycerophosphate (dihexadec-9-enoyl, n-C16:1) [periplasm]
   Genes: WP_009207377.1 or WP_041673655.1

82. Phosphatidylglycerophosphate transport via ABC system (n-C18:0, periplasm) (PGP180abcpp)
   ATP [cytosol] + H2O [cytosol] + Phosphatidylglycerophosphate (dioctadecanoyl, n-C18:0) [cytosol] -> ADP [cytosol] + H+ [cytosol] + Phosphate [cytosol] + Phosphatidylglycerophosphate (dioctadecanoyl, n-C18:0) [periplasm]
   Genes: WP_009207377.1 or WP_041673655.1

83. Phosphatidylglycerophosphate transport via ABC system (n-C18:1, periplasm) (PGP181abcpp)
   ATP [cytosol] + H2O [cytosol] + Phosphatidylglycerophosphate (dioctadec-11-enoyl, n-C18:1) [cytosol] -> ADP [cytosol] + H+ [cytosol] + Phosphate [cytosol] + Phosphatidylglycerophosphate (dioctadec-11-enoyl, n-C18:1) [periplasm]
   Genes: WP_009207377.1 or WP_041673655.1

84. Phosphate transport in via three Na+ symporter (periplasm) (PIt7ipp)
   3 Sodium [periplasm] + Phosphate [periplasm] -> 3 Sodium [cytosol] + Phosphate [cytosol]
   Genes: WP_009205011.1

85. Inorganic diphosphatase (one proton translocation) (periplasm) (PPA_1pp), EC 3.6.1.1
   H2O [cytosol] + Diphosphate [cytosol] -> 2 Phosphate [cytosol] + H+ [periplasm]
   Genes: WP_041673424.1

86. H+/Propionate symporter (periplasm) (PPAt2pp)
   H+ [periplasm] + Propionate (n-C3:0) [periplasm] -> H+ [cytosol] + Propionate (n-C3:0) [cytosol]
   Genes: WP_009206727.1

87. Na+/Propionate symporter (periplasm) (PPAt4pp)
   Sodium [periplasm] + Propionate (n-C3:0) [periplasm] -> Sodium [cytosol] + Propionate (n-C3:0) [cytosol]
   Genes: WP_009206727.1

88. L-Prolinylglycine (Pro-Gly) transport via ABC system (periplasm) (PROGLYabcpp)
   ATP [cytosol] + H2O [cytosol] + L-Prolinylglycine [periplasm] -> ADP [cytosol] + H+ [cytosol] + Phosphate [cytosol] + L-Prolinylglycine [cytosol]

89. L-proline reversible transport via proton symport (periplasm) (PROt2rpp)
   H+ [periplasm] + L-Proline [periplasm] <-> H+ [cytosol] + L-Proline [cytosol]
   Genes: WP_009207184.1

90. Pyruvate reversible transport via proton symport (periplasm) (PYRt2rpp)
   H+ [periplasm] + Pyruvate [periplasm] <-> H+ [cytosol] + Pyruvate [cytosol]
   Genes: WP_009206727.1

91. Pyruvate transport via sodium symport (PYRt4pp)
   Sodium [periplasm] + Pyruvate [periplasm] -> Sodium [cytosol] + Pyruvate [cytosol]
   Genes: WP_009206727.1

92. UHBZ1t LPAREN pp RPAREN (UHBZ1t_pp)
   H+ [periplasm] + 4-Hydroxybenzoate [periplasm] <-> 4-Hydroxybenzoate [cytosol] + H+ [cytosol]
   Genes: WP_009207063.1

93. Arsenate reversible transport via symport (periplasm) (ASO4rt2rpp)
   H+ [periplasm] + Arsenate [periplasm] <-> Arsenate [cytosol] + H+ [cytosol]
   Genes: WP_009207022.1

94. Arsenate transporter via sodium antiport (periplasm) (ASO4t4pp)
   Arsenate [cytosol] + Sodium [periplasm] -> Sodium [cytosol] + Arsenate [periplasm]
   Genes: WP_009207734.1

95. Cadmium (Cd+2) transport out via proton antiport (periplasm) (CD2t4pp)
   Cadmium [cytosol] + H+ [periplasm] + Potassium [periplasm] -> H+ [cytosol] + Potassium [cytosol] + Cadmium [periplasm]
   Genes: WP_009204917.1 and WP_009204919.1 and WP_009205309.1 and WP_009207012.1

96. Ammonium transport out via K+ antiport (periplasm) (NH4t4pp)
   Potassium [cytosol] + Ammonium [periplasm] -> Ammonium [cytosol] + Potassium [periplasm]
   Genes: WP_009204881.1

97. Cobalt transport out via proton antiporter (periplasm) (COBALTt4pp)
   Co2+ [cytosol] + H+ [periplasm] + Potassium [periplasm] -> H+ [cytosol] + Potassium [cytosol] + Co2+ [periplasm]
   Genes: WP_009204917.1 and WP_009204919.1 and WP_009205309.1 and WP_009207012.1

98. Iron(II) transport out via antiport (periplasm) (FE2t4pp)
   Fe2+ [cytosol] + H+ [periplasm] + Potassium [periplasm] -> H+ [cytosol] + Potassium [cytosol] + Fe2+ [periplasm]
   Genes: WP_009204917.1 and WP_009204919.1 and WP_009205309.1 and WP_009207012.1

99. Iron (II) transport via ABC system (GTP) (periplasm) (FE2Gabcpp)
   GTP [cytosol] + H2O [cytosol] + Fe2+ [periplasm] -> Fe2+ [cytosol] + GDP [cytosol] + H+ [cytosol] + Phosphate [cytosol]
   Genes: WP_009205820.1

100. Nickel transport out via antiport (periplasm) (NI2t4pp)
   Nickel [cytosol] + H+ [periplasm] + Potassium [periplasm] -> H+ [cytosol] + Potassium [cytosol] + Nickel [periplasm]
   Genes: WP_009204917.1 and WP_009204919.1 and WP_009205309.1 and WP_009207012.1

101. Zinc transport out via antiport (periplasm) (ZN2t4pp)
   Zinc [cytosol] + H+ [periplasm] + Potassium [periplasm] -> H+ [cytosol] + Potassium [cytosol] + Zinc [periplasm]
   Genes: WP_009204917.1 and WP_009204919.1 and WP_009205309.1 and WP_009207012.1

102. D-carnitine outward transport (H+ antiport) (CRNDt2rpp)
   D-Carnitine [periplasm] + H+ [periplasm] <-> D-Carnitine [cytosol] + H+ [cytosol]
   Genes: WP_009207184.1

103. L-carnitine/D-carnitine antiporter (periplasm) (CRNt8pp)
   D-Carnitine [cytosol] + L-Carnitine [periplasm] -> L-Carnitine [cytosol] + D-Carnitine [periplasm]

104. D-arabinose transport via proton symport (periplasm) (DARBt2rpp)
   H+ [periplasm] + D Arabinose [periplasm] -> H+ [cytosol] + D Arabinose [cytosol]

105. D-arabinose transport via proton antiport (periplasm) (DARBt3ipp)
   H+ [periplasm] + D Arabinose [cytosol] -> H+ [cytosol] + D Arabinose [periplasm]

106. Indole transport via proton symport, irreversible (periplasm) (INDOLEt2pp)
   H+ [cytosol] + Indole [cytosol] -> H+ [periplasm] + Indole [periplasm]
   Genes: WP_009205537.1 or WP_009207545.1 or (WP_009205537.1 and WP_023506904.1) or (WP_009205537.1 and WP_009207322.1 and WP_023506904.1)

107. Indole transport via proton symport, reversible (periplasm) (INDOLEt2rpp)
   H+ [periplasm] + Indole [periplasm] <-> H+ [cytosol] + Indole [cytosol]

108. L-threonine efflux transport via proton antiport (periplasm) (THRt2pp)
   L-Threonine [cytosol] + H+ [periplasm] -> H+ [cytosol] + L-Threonine [periplasm]
   Genes: WP_009207662.1

109. L-threonine reversible transport via proton symport (periplasm) (THRt2rpp)
   H+ [periplasm] + L-Threonine [periplasm] <-> H+ [cytosol] + L-Threonine [cytosol]